# Fatty acid biosynthesis - Fictibacillus enclensis
KEGG pathway fec00061
Organism: Fictibacillus enclensis (Prokaryotes > Bacteria > Bacilli > Fictibacillus)
Projected from a reference pathway through KEGG orthologs, so not all of it need apply to this organism.
Only part of this genome's gene assignments is listed here.
Class: Metabolism > Lipid metabolism

[Fatty acid biosynthesis, elongation (module M00083, complete in this genome)]
(1) Acetyl-[acyl-carrier protein] + Malonyl-[acyl-carrier protein] => Acetoacetyl-[acp]. Acetyl-[acyl-carrier protein] + Malonyl-[acyl-carrier protein] <=> Acetoacetyl-[acp] + CO2 + Acyl-carrier protein (R04355, EC 2.3.1.179). Catalysed by 3-oxoacyl-[acyl-carrier-protein] synthase II: fabF (QNH15_09825).
(2) Acetoacetyl-[acp] <=> (3R)-3-Hydroxybutanoyl-[acyl-carrier protein]. (3R)-3-Hydroxybutanoyl-[acyl-carrier protein] + NADP+ <=> Acetoacetyl-[acp] + NADPH + H+ (R04533, EC 1.1.1.100). Catalysed by 3-oxoacyl-[acyl-carrier protein] reductase: QNH15_23665.
(3) (3R)-3-Hydroxybutanoyl-[acyl-carrier protein] <=> But-2-enoyl-[acyl-carrier protein]. (3R)-3-Hydroxybutanoyl-[acyl-carrier protein] <=> But-2-enoyl-[acyl-carrier protein] + H2O (R04428, EC 4.2.1.59). Catalysed by 3-hydroxyacyl-[acyl-carrier-protein] dehydratase: fabZ (QNH15_24865).
(4) But-2-enoyl-[acyl-carrier protein] <=> Butyryl-[acp]. Butyryl-[acp] + NAD+ <=> But-2-enoyl-[acyl-carrier protein] + NADH + H+ (R04429, EC 1.3.1.9). Catalysed by enoyl-[acyl-carrier protein] reductase I: fabI (QNH15_09985); enoyl-[acyl-carrier protein] reductase II: QNH15_05210. Alternatively: Butyryl-[acp] + NADP+ <=> But-2-enoyl-[acyl-carrier protein] + NADPH + H+ (R04430, EC 1.3.1.10, 1.3.1.104). Catalysed by enoyl-[acyl-carrier protein] reductase I: fabI; enoyl-[acyl-carrier protein] reductase III: fabL (QNH15_12635).
(5) Butyryl-[acp] + Malonyl-[acyl-carrier protein] => 3-Oxohexanoyl-[acp]. Butyryl-[acp] + Malonyl-[acyl-carrier protein] <=> 3-Oxohexanoyl-[acp] + CO2 + Acyl-carrier protein (R04952, EC 2.3.1.179). Catalysed by 3-oxoacyl-[acyl-carrier-protein] synthase II: fabF.
(6) 3-Oxohexanoyl-[acp] <=> (3R)-3-Hydroxyhexanoyl-[acyl-carrier protein]. (3R)-3-Hydroxyhexanoyl-[acyl-carrier protein] + NADP+ <=> 3-Oxohexanoyl-[acp] + NADPH + H+ (R04953, EC 1.1.1.100). Catalysed by 3-oxoacyl-[acyl-carrier protein] reductase: QNH15_23665.
(7) (3R)-3-Hydroxyhexanoyl-[acyl-carrier protein] <=> trans-Hex-2-enoyl-[acp]. (3R)-3-Hydroxyhexanoyl-[acyl-carrier protein] <=> trans-Hex-2-enoyl-[acp] + H2O (R04954, EC 4.2.1.59). Catalysed by 3-hydroxyacyl-[acyl-carrier-protein] dehydratase: fabZ.
(8) trans-Hex-2-enoyl-[acp] <=> Hexanoyl-[acp]. Hexanoyl-[acp] + NAD+ <=> trans-Hex-2-enoyl-[acp] + NADH + H+ (R04955, EC 1.3.1.9). Catalysed by enoyl-[acyl-carrier protein] reductase I: fabI; enoyl-[acyl-carrier protein] reductase II: QNH15_05210. Alternatively: Hexanoyl-[acp] + NADP+ <=> trans-Hex-2-enoyl-[acp] + NADPH + H+ (R04956, EC 1.3.1.10, 1.3.1.104). Catalysed by enoyl-[acyl-carrier protein] reductase I: fabI; enoyl-[acyl-carrier protein] reductase III: fabL.
(9) Hexanoyl-[acp] + Malonyl-[acyl-carrier protein] => 3-Oxooctanoyl-[acp]. Hexanoyl-[acp] + Malonyl-[acyl-carrier protein] <=> 3-Oxooctanoyl-[acp] + CO2 + Acyl-carrier protein (R04957, EC 2.3.1.179). Catalysed by 3-oxoacyl-[acyl-carrier-protein] synthase II: fabF.
(10) 3-Oxooctanoyl-[acp] <=> (3R)-3-Hydroxyoctanoyl-[acyl-carrier protein]. (3R)-3-Hydroxyoctanoyl-[acyl-carrier protein] + NADP+ <=> 3-Oxooctanoyl-[acp] + NADPH + H+ (R04536, EC 1.1.1.100). Catalysed by 3-oxoacyl-[acyl-carrier protein] reductase: QNH15_23665.
(11) (3R)-3-Hydroxyoctanoyl-[acyl-carrier protein] <=> trans-Oct-2-enoyl-[acp]. (3R)-3-Hydroxyoctanoyl-[acyl-carrier protein] <=> trans-Oct-2-enoyl-[acp] + H2O (R04537, EC 4.2.1.59). Catalysed by 3-hydroxyacyl-[acyl-carrier-protein] dehydratase: fabZ.
(12) trans-Oct-2-enoyl-[acp] <=> Octanoyl-[acp]. Octanoyl-[acp] + NAD+ <=> trans-Oct-2-enoyl-[acp] + NADH + H+ (R04958, EC 1.3.1.9). Catalysed by enoyl-[acyl-carrier protein] reductase I: fabI; enoyl-[acyl-carrier protein] reductase II: QNH15_05210. Alternatively: Octanoyl-[acp] + NADP+ <=> trans-Oct-2-enoyl-[acp] + NADPH + H+ (R04959, EC 1.3.1.10, 1.3.1.104). Catalysed by enoyl-[acyl-carrier protein] reductase I: fabI; enoyl-[acyl-carrier protein] reductase III: fabL.
(13) Octanoyl-[acp] + Malonyl-[acyl-carrier protein] => 3-Oxodecanoyl-[acp]. Octanoyl-[acp] + Malonyl-[acyl-carrier protein] <=> 3-Oxodecanoyl-[acp] + CO2 + Acyl-carrier protein (R04960, EC 2.3.1.179). Catalysed by 3-oxoacyl-[acyl-carrier-protein] synthase II: fabF.
(14) 3-Oxodecanoyl-[acp] <=> (3R)-3-Hydroxydecanoyl-[acyl-carrier protein]. (3R)-3-Hydroxydecanoyl-[acyl-carrier protein] + NADP+ <=> 3-Oxodecanoyl-[acp] + NADPH (R04534, EC 1.1.1.100). Catalysed by 3-oxoacyl-[acyl-carrier protein] reductase: QNH15_23665.
(15) (3R)-3-Hydroxydecanoyl-[acyl-carrier protein] <=> trans-Dec-2-enoyl-[acp]. (3R)-3-Hydroxydecanoyl-[acyl-carrier protein] <=> trans-Dec-2-enoyl-[acp] + H2O (R04535, EC 4.2.1.59). Catalysed by 3-hydroxyacyl-[acyl-carrier-protein] dehydratase: fabZ.
(16) trans-Dec-2-enoyl-[acp] <=> Decanoyl-[acp]. Decanoyl-[acp] + NAD+ <=> trans-Dec-2-enoyl-[acp] + NADH + H+ (R04961, EC 1.3.1.9). Catalysed by enoyl-[acyl-carrier protein] reductase I: fabI; enoyl-[acyl-carrier protein] reductase II: QNH15_05210. Alternatively: Decanoyl-[acp] + NADP+ <=> trans-Dec-2-enoyl-[acp] + NADPH + H+ (R04962, EC 1.3.1.10, 1.3.1.104). Catalysed by enoyl-[acyl-carrier protein] reductase I: fabI; enoyl-[acyl-carrier protein] reductase III: fabL.
(17) Decanoyl-[acp] + Malonyl-[acyl-carrier protein] => 3-Oxododecanoyl-[acp]. Decanoyl-[acp] + Malonyl-[acyl-carrier protein] <=> 3-Oxododecanoyl-[acp] + CO2 + Acyl-carrier protein (R04963, EC 2.3.1.179). Catalysed by 3-oxoacyl-[acyl-carrier-protein] synthase II: fabF.
(18) 3-Oxododecanoyl-[acp] <=> (3R)-3-Hydroxydodecanoyl-[acyl-carrier protein]. (3R)-3-Hydroxydodecanoyl-[acyl-carrier protein] + NADP+ <=> 3-Oxododecanoyl-[acp] + NADPH + H+ (R04964, EC 1.1.1.100). Catalysed by 3-oxoacyl-[acyl-carrier protein] reductase: QNH15_23665.
(19) (3R)-3-Hydroxydodecanoyl-[acyl-carrier protein] <=> trans-Dodec-2-enoyl-[acp]. (3R)-3-Hydroxydodecanoyl-[acyl-carrier protein] <=> trans-Dodec-2-enoyl-[acp] + H2O (R04965, EC 4.2.1.59). Catalysed by 3-hydroxyacyl-[acyl-carrier-protein] dehydratase: fabZ.
(20) trans-Dodec-2-enoyl-[acp] <=> Dodecanoyl-[acyl-carrier protein]. Dodecanoyl-[acyl-carrier protein] + NAD+ <=> trans-Dodec-2-enoyl-[acp] + NADH + H+ (R04724, EC 1.3.1.9). Catalysed by enoyl-[acyl-carrier protein] reductase I: fabI; enoyl-[acyl-carrier protein] reductase II: QNH15_05210. Alternatively: Dodecanoyl-[acyl-carrier protein] + NADP+ <=> trans-Dodec-2-enoyl-[acp] + NADPH + H+ (R04725, EC 1.3.1.10, 1.3.1.104). Catalysed by enoyl-[acyl-carrier protein] reductase I: fabI; enoyl-[acyl-carrier protein] reductase III: fabL.
(21) Dodecanoyl-[acyl-carrier protein] + Malonyl-[acyl-carrier protein] => 3-Oxotetradecanoyl-[acp]. Dodecanoyl-[acyl-carrier protein] + Malonyl-[acyl-carrier protein] <=> 3-Oxotetradecanoyl-[acp] + CO2 + Acyl-carrier protein (R04726, EC 2.3.1.179). Catalysed by 3-oxoacyl-[acyl-carrier-protein] synthase II: fabF.
(22) 3-Oxotetradecanoyl-[acp] <=> (3R)-3-Hydroxytetradecanoyl-[acyl-carrier protein]. (3R)-3-Hydroxytetradecanoyl-[acyl-carrier protein] + NADP+ <=> 3-Oxotetradecanoyl-[acp] + NADPH + H+ (R04566, EC 1.1.1.100). Catalysed by 3-oxoacyl-[acyl-carrier protein] reductase: QNH15_23665.
(23) (3R)-3-Hydroxytetradecanoyl-[acyl-carrier protein] <=> trans-Tetradec-2-enoyl-[acp]. (3R)-3-Hydroxytetradecanoyl-[acyl-carrier protein] <=> trans-Tetradec-2-enoyl-[acp] + H2O (R04568, EC 4.2.1.59). Catalysed by 3-hydroxyacyl-[acyl-carrier-protein] dehydratase: fabZ.
(24) trans-Tetradec-2-enoyl-[acp] <=> Tetradecanoyl-[acp]. Tetradecanoyl-[acp] + NAD+ <=> trans-Tetradec-2-enoyl-[acp] + NADH + H+ (R04966, EC 1.3.1.9). Catalysed by enoyl-[acyl-carrier protein] reductase I: fabI; enoyl-[acyl-carrier protein] reductase II: QNH15_05210. Alternatively: Tetradecanoyl-[acp] + NADP+ <=> trans-Tetradec-2-enoyl-[acp] + NADPH + H+ (R04967, EC 1.3.1.10, 1.3.1.104). Catalysed by enoyl-[acyl-carrier protein] reductase I: fabI; enoyl-[acyl-carrier protein] reductase III: fabL.
(25) Tetradecanoyl-[acp] + Malonyl-[acyl-carrier protein] => 3-Oxohexadecanoyl-[acp]. Tetradecanoyl-[acp] + Malonyl-[acyl-carrier protein] <=> 3-Oxohexadecanoyl-[acp] + CO2 + Acyl-carrier protein (R04968, EC 2.3.1.179). Catalysed by 3-oxoacyl-[acyl-carrier-protein] synthase II: fabF.
(26) 3-Oxohexadecanoyl-[acp] <=> (3R)-3-Hydroxypalmitoyl-[acyl-carrier protein]. (3R)-3-Hydroxypalmitoyl-[acyl-carrier protein] + NADP+ <=> 3-Oxohexadecanoyl-[acp] + NADPH + H+ (R04543, EC 1.1.1.100). Catalysed by 3-oxoacyl-[acyl-carrier protein] reductase: QNH15_23665.
(27) (3R)-3-Hydroxypalmitoyl-[acyl-carrier protein] <=> trans-Hexadec-2-enoyl-[acp]. (3R)-3-Hydroxypalmitoyl-[acyl-carrier protein] <=> trans-Hexadec-2-enoyl-[acp] + H2O (R04544, EC 4.2.1.59). Catalysed by 3-hydroxyacyl-[acyl-carrier-protein] dehydratase: fabZ.
(28) trans-Hexadec-2-enoyl-[acp] <=> Hexadecanoyl-[acp]. Hexadecanoyl-[acp] + NAD+ <=> trans-Hexadec-2-enoyl-[acp] + NADH + H+ (R04969, EC 1.3.1.9). Catalysed by enoyl-[acyl-carrier protein] reductase I: fabI; enoyl-[acyl-carrier protein] reductase II: QNH15_05210. Alternatively: Hexadecanoyl-[acp] + NADP+ <=> trans-Hexadec-2-enoyl-[acp] + NADPH + H+ (R04970, EC 1.3.1.10, 1.3.1.104). Catalysed by enoyl-[acyl-carrier protein] reductase I: fabI; enoyl-[acyl-carrier protein] reductase III: fabL.

[Fatty acid biosynthesis, initiation (module M00082, partly present)]
(1) Acetyl-CoA <=> Malonyl-CoA. ATP + Acetyl-CoA + HCO3- <=> ADP + Orthophosphate + Malonyl-CoA (R00742, EC 6.4.1.2). Catalysed by acetyl-CoA carboxylase, biotin carboxylase subunit: QNH15_10585, accC (QNH15_15040); acetyl-CoA carboxylase carboxyl transferase subunit alpha: QNH15_17485; acetyl-CoA carboxylase carboxyl transferase subunit beta: accD (QNH15_17490); acetyl-CoA carboxylase biotin carboxyl carrier protein: accB (QNH15_15045).
(2) Malonyl-CoA => Malonyl-[acyl-carrier protein]. Malonyl-CoA + Acyl-carrier protein <=> CoA + Malonyl-[acyl-carrier protein] (R01626, EC 2.3.1.39). Catalysed by [acyl-carrier-protein] S-malonyltransferase: fabD (QNH15_10950).
(3) From the substrate of step 1: Acetyl-CoA => Acetyl-[acyl-carrier protein]. Reaction R01624.
(4) Acetyl-[acyl-carrier protein] + Malonyl-[acyl-carrier protein] => Acetoacetyl-[acp]. Reaction R04355 (fabF), as in step 1 of module M00083.

[Further reactions]
  Acyl-[acyl-carrier protein] + Malonyl-[acyl-carrier protein] => 3-Oxoacyl-[acyl-carrier protein]. Acyl-[acyl-carrier protein] + Malonyl-[acyl-carrier protein] <=> 3-Oxoacyl-[acyl-carrier protein] + CO2 + Acyl-carrier protein (R02768, EC 2.3.1.179). Catalysed by 3-oxoacyl-[acyl-carrier-protein] synthase II: fabF.
  3-Oxoacyl-[acyl-carrier protein] <=> (3R)-3-Hydroxyacyl-[acyl-carrier protein]. (3R)-3-Hydroxyacyl-[acyl-carrier protein] + NADP+ <=> 3-Oxoacyl-[acyl-carrier protein] + NADPH + H+ (R02767, EC 1.1.1.100). Catalysed by 3-oxoacyl-[acyl-carrier protein] reductase: QNH15_23665.
  (3R)-3-Hydroxyacyl-[acyl-carrier protein] <=> trans-2,3-Dehydroacyl-[acyl-carrier protein]. (3R)-3-Hydroxyacyl-[acyl-carrier protein] <=> trans-2,3-Dehydroacyl-[acyl-carrier protein] + H2O (R10208, EC 4.2.1.59). Catalysed by 3-hydroxyacyl-[acyl-carrier-protein] dehydratase: fabZ.
  trans-2,3-Dehydroacyl-[acyl-carrier protein] <=> Acyl-[acyl-carrier protein]. Acyl-[acyl-carrier protein] + NAD+ <=> trans-2,3-Dehydroacyl-[acyl-carrier protein] + NADH + H+ (R01403, EC 1.3.1.9). Catalysed by enoyl-[acyl-carrier protein] reductase I: fabI; enoyl-[acyl-carrier protein] reductase II: QNH15_05210.
  trans-2,3-Dehydroacyl-[acyl-carrier protein] <=> Acyl-[acyl-carrier protein]. Acyl-[acyl-carrier protein] + NADP+ <=> trans-2,3-Dehydroacyl-[acyl-carrier protein] + NADPH + H+ (R01404, EC 1.3.1.10, 1.3.1.104). Catalysed by enoyl-[acyl-carrier protein] reductase I: fabI; enoyl-[acyl-carrier protein] reductase III: fabL.
  Hexadecanoyl-[acp] + Malonyl-[acyl-carrier protein] => 3-Oxostearoyl-[acp]. Hexadecanoyl-[acp] + Malonyl-[acyl-carrier protein] <=> 3-Oxostearoyl-[acp] + Acyl-carrier protein + CO2 (R07762, EC 2.3.1.179). Catalysed by 3-oxoacyl-[acyl-carrier-protein] synthase II: fabF.
  3-Oxostearoyl-[acp] <=> (3R)-3-Hydroxyoctadecanoyl-[acyl-carrier protein]. 3-Oxostearoyl-[acp] + NADPH + H+ <=> (3R)-3-Hydroxyoctadecanoyl-[acyl-carrier protein] + NADP+ (R07763, EC 1.1.1.100). Catalysed by 3-oxoacyl-[acyl-carrier protein] reductase: QNH15_23665.
  (3R)-3-Hydroxyoctadecanoyl-[acyl-carrier protein] <=> (2E)-Octadecenoyl-[acp]. (3R)-3-Hydroxyoctadecanoyl-[acyl-carrier protein] <=> (2E)-Octadecenoyl-[acp] + H2O (R07764, EC 2.3.1.-, 4.2.1.-). Catalysed by 3-hydroxyacyl-[acyl-carrier-protein] dehydratase: fabZ.
  (2E)-Octadecenoyl-[acp] <=> Octadecanoyl-[acyl-carrier protein]. (2E)-Octadecenoyl-[acp] + NADH + H+ <=> Octadecanoyl-[acyl-carrier protein] + NAD+ (R07765, EC 1.3.1.9). Catalysed by enoyl-[acyl-carrier protein] reductase I: fabI; enoyl-[acyl-carrier protein] reductase II: QNH15_05210.

[Modules complete in this genome]
  Fatty acid biosynthesis, elongation (M00083)
